Cell cycle organisation > cell cycle control > cyclin-dependent regulation > cyclin activities > cyclin (SDS)
Lonicera japonica, MapMan bin assignment (PLAZA 5.0)

Identifier: 13.1.1.1.11
Parent bin: Cell cycle organisation > cell cycle control > cyclin-dependent regulation > cyclin activities

Genes assigned to this bin (1):
- Lj6A734T81
